MapMan bin: Phytohormone action > brassinosteroid > perception and signal transduction > receptor complex > signalling protein kinase (BSK)
Species: Arabidopsis thaliana
Database: MapMan bin assignment (MapMan store resource 532)
Identifier: 11.3.2.1.4
Parent bin: Phytohormone action > brassinosteroid > perception and signal transduction > receptor complex

Genes assigned to this bin (12):
BSK2 BSK7 BSK10 BSK4 BSK1 BSK8 BSK6 BSK9 BSK3 BSK11 SSP BSK5
